Organism: Zea mays CML69
Source: MaizeGDB_E2P2_CML69 E2P2 pathway table (computationally predicted pathway/genome database)

Reaction steps:
1. a (2R,3S,4S)-leucoanthocyanidin + 2-oxoglutarate + dioxygen + H+ => an anthocyanidin with a 3-hydroxy group + succinate + CO2 + 2 H2O (EC 1.14.11.19)
   no enzyme is linked to this step in the database
2. UDP-α-D-glucose + an anthocyanidin with a 3-hydroxy group => an anthocyanidin-3-O-β-D-glucoside + UDP + H+ (EC 2.4.1.115)
   enzyme: anthocyanidin 3-O-glucosyltransferase, encoded by Zm00020ab108440, Zm00020ab199290, Zm00020ab199350, Zm00020ab326660, Zm00020ab379620

Genes (5): Zm00020ab108440, Zm00020ab199290, Zm00020ab199350, Zm00020ab326660, Zm00020ab379620

The pathway described above is: anthocyanin biosynthesis

Identifier: PWY-5125
Synonyms: cyanidin 3-O-glucoside biosynthesis
Pathway class: Anthocyanin Biosynthesis
Linked pathways: leucopelargonidin and leucocyanidin biosynthesis; (2R,3S,4S)-leucopelargonidin -> leucopelargonidin and leucocyanidin biosynthesis; (2R,3S,4S)-leucocyanidin -> leucopelargonidin and leucocyanidin biosynthesis
Evidence in the reference record: experimental
References: PMID 11130659, 14561507, 16084717, 15282635, 12828368, 11960739, 11820759, 14552794, 16106293, 11796114, 16494872, 10074715, 11316805, 12240335, 15647808, 15807784, 8819318, 11743081, 3970546, 16464150, 15882656, 12586894, 10938372, 14675436, 11117881, 12789508, 15860424

Summary (from the reference record of this pathway):
General background: Anthocyanins are water-soluble, secondary plant products that constitute a major subgroup (about 15 to 20%) of flavonoids. Almost all vascular plants possess basic anthocyanins such as pelargonidin-3-O-glucoside and cyaniding-3-O-glucoside (this pathway) responsible for the red to magenta coloration of flowers and fruits and delphinidin-3-O-glucoside (anthocyanin biosynthesis (delphinidin 3-O-glucoside)) introducing blue tones to the floral organs of plants [PMID 11130659]. Anthocyanins play important roles as pigments of flowers and fruits in numerous plants across the plant kingdom to attract insects for pollination and act as protectants against UV-B irradiation [PMID 14561507]. They also exhibit anti-oxidant activities and therefore may serve as potential anticancer [PMID 16084717] and anti-arteriosclerosis compounds in human health [PMID 15282635] [PMID 12828368] [PMID 11960739]. Anthocyanines constitute biological active metabolites that also modulate inter-species relationships being intimately connected with the co-existence of plants with, e.g. insects, mammals, and birds [PMID 11820759]. About the pathway: Enzymes: The crucial step in this pathway is the oxidation of leucoanthocyanidins to generate respective cyanidins. Despite of intensive research over the last years (e.g. [PMID 14552794] [PMID 16106293]) this enzymatic step is still not completely understood and requires further study. Anthocyanidin synthase (ANS), a 2-oxoglutarate iron-dependent oxygenase, catalyzes the penultimate step in the biosynthesis of the anthocyanin class of flavonoids [PMID 11796114]. Anthocyanidin synthase catalyzes the in vitro conversion of leucoanthocyanidins to dihydroflavonol and flavonol intermediates (cis- and trans-isoforms) and to a minor degree anthocyanidins. In addition, (+)-catechin was found to be accepted by the ANS forming a 4,4-dimer of the oxidized (+)-catechin [PMID 16494872]. The formation of colored anthocyanidins such as pelargonidin and cyanidin from colorless leucoanthocyanidins (leucopelargonidin, leucocyanidin) was detected by the ANS-catalyzed reaction in the presence of ferrous ion, 2-oxoglutarate and ascorbate, being followed by acidification with HCI [PMID 10074715]. It has been shown that recombinant ANSs from several model plant species, snapdragon, petunia, torenia, and maize, catalyze the formation of anthocyanidins in vitro through a 2-oxoglutarate-dependent oxidation of corresponding leucoanthocyanidins [PMID 11316805]. Assuming that the site of initial oxidation is the same for anthocyanidin and dihydroflavonol formation, evidence is presented for initial oxidation at the C-3 position of the flavonoid C-ring and for two bifurcating steps during catalysis by anthocyanidin synthase [PMID 12240335]. It is assumed that the anthocyanidin synthase proceeds via stereospecific hydroxylation at the C-3 atom of the leucocyanidins which furthermore spontaneously dehydrate and finally form stable isomers, i.e. anthocyanidin pseudobase (3-flaven-2,3-diol). The other enzyme of the pathway, UDPG: flavonoid 3-O-glucosyltransferase (3-UGT) is considered as a final enzyme necessary for producing the earliest stable anthocyanin molecules in plant cells. Glucosylation is one of the most prominent modifications of compounds involved in plant secondary metabolism and often represents final steps within a pathway [PMID 15647808]. Flavonoid 3-O-glucosyltransferases catalyzing red to magenta colored anthocyanins have been identified in many plant genera such as Arabidopsis [PMID 15807784] and Gentiana [PMID 8819318]. Regulation: The flavonoid biosynthetic pathway belongs to one of the most intensely studied areas of plant secondary metabolism [PMID 11743081] and provides probably the best-investigated regulatory system in plants [PMID 15860424]. It has long been suggested that enzymes involved in the phenylpropanoid and flavonoid pathweay form multienzyme complexes that channel substrates towards required metabolic routes and entail a complex regulation [PMID 3970546]. Anthocyanin and proanthocyanin biosynthesis is basically regulated by transcription factors with MYB or helix-loop-helix (HLH) domains and a WD40 protein. Those proteins are able to mutually interact in response to the demand of the plant resulting in the activation of corresponding structural pigmentation genes [PMID 16464150] [PMID 15882656] [PMID 12586894]. Little is known so far what regulates the regulators, but light and plant hormones have been established to be central to the expression of anthocyanin biosynthetic genes [PMID 16464150]. Transport: Anthocyanins are known to be accumulated in vacuoles where the acidic environment finally causes the alteration from colorless to colored pigments. A growing body of evidence specifies that flavonoid synthesis takes place in the cytoplasm indicating that a transport step is involved in the overall biosynthesis scheme [PMID 16464150]. Genes encoding glutathione S-transferases (GST's) linked to the sequestration of anthocyanins into the tonoplast have been found in Petunia (AN9) [PMID 10938372], carnation [PMID 12789508] and Arabidopsis (TT19) [PMID 14675436]. Besides transporters that bind to certain anthocyanins and carry them to the vacuole special intravacuolar bodies, i.e. anthocyanic vacuolar inclusions (AVIs) have been found to be involved in the transport and/or accumulation of anthocyanins. They appear to serve as anthocyanin traps concentrating the pigments (preferentially anthocyanidin 3,5-diglycosides) to a proteinaceous matrix [PMID 11117881].
